# Atp5f1e
Organism: Mus musculus (translated from human by orthology)
Evidence: text mining, prediction, high-throughput screens or automatic expansion of pathway diagrams; not curated as such by hand
Identifier: P56382
Protein name: ATP synthase F(1) complex subunit epsilon, mitochondrial

Text-mined or predicted regulation:
Transcription factors without a cited paper, each regulates transcription of Atp5f1e: E2f4, Esr1, Foxa1, Mitf, Prdm14, Spi1 [PAZAR, DoRothEA confidence D]; Tead2, Znf592 [ReMap, DoRothEA confidence D]